Organism: Lactuca sativa
Source: MapMan bin assignment (PLAZA 5.0)

Biosynthesis (1):
Lsat_1_v5_gn_3_22001

Perception and signal transduction (3):
Lsat_1_v5_gn_8_117861, Lsat_1_v5_gn_5_142961, Lsat_1_v5_gn_5_36521

Conjugation and degradation (2):
Lsat_1_v5_gn_6_82740, Lsat_1_v5_gn_6_82860

Transport (1):
Lsat_1_v5_gn_3_43900

MapMan bin: Phytohormone action > salicylic acid
Identifier: 11.8
Parent bin: Phytohormone action
Child terms with annotated genes: Phytohormone action > salicylic acid > biosynthesis (1); Phytohormone action > salicylic acid > perception and signal transduction (3); Phytohormone action > salicylic acid > conjugation and degradation (2); Phytohormone action > salicylic acid > transport (1)
